# Photosynthesis > photophosphorylation > photosystem II > assembly > assembly factor (Psb29)

Organism: Oryza sativa ssp. indica
Source: MapMan bin assignment (PLAZA 5.0)

Genes assigned to this bin (1):
- OsR498G0714568200.01

Identifier: 1.1.1.3.10
Parent bin: Photosynthesis > photophosphorylation > photosystem II > assembly
